One subsystem of EMBL GEMs Sulfitobacter brevis DSM 11443, a genome-scale metabolic model of Sulfitobacter brevis DSM 11443: 48 reactions and 42 genes.
The model file names no subsystems; reactions are grouped by the subsystem or pathway that their identifiers have in BiGG, VMH, KEGG or MetaCyc, so a group may be only a fragment of its pathway.

1. 2 Phosphoglycolate transport inout via proton symport
   H+ [extracellular space] + 2-Phosphoglycolate [extracellular space] <=> 2-Phosphoglycolate [cytosol] + H+ [cytosol]

2. 3  AMP transport inout via proton symport
   3'-AMP [extracellular space] + H+ [extracellular space] <=> H+ [cytosol] + 3'-AMP [cytosol]

3. 3  CMP transport in via proton symport
   3'-cmp [extracellular space] + H+ [extracellular space] <=> H+ [cytosol] + 3'-cmp [cytosol]

4. Guanosine 3  phsophate transport inout via proton symport
   3'-GMP [extracellular space] + H+ [extracellular space] <=> H+ [cytosol] + 3'-GMP [cytosol]

5. 3  UMP transport in via proton symport
   3'-UMP [extracellular space] + H+ [extracellular space] <=> H+ [cytosol] + 3'-UMP [cytosol]

6. 4 aminobenzoate extracellular to cytosol
   4-Aminobenzoate [extracellular space] <=> 4-Aminobenzoate [cytosol]

7. Cadminum transport out via antiport
   Cadmium [cytosol] + H+ [extracellular space] + Potassium [extracellular space] => H+ [cytosol] + Potassium [cytosol] + Cadmium [extracellular space]

8. Choline sulfate transport in via ABC system
   ATP [cytosol] + H2O [cytosol] + Choline sulfate [extracellular space] => ADP [cytosol] + H+ [cytosol] + Phosphate [cytosol] + Choline sulfate [cytosol]

9. Citrate transport in via Ni complex
   Citrate [extracellular space] + H+ [extracellular space] + Nickel [extracellular space] => Citrate [cytosol] + H+ [cytosol] + Nickel [cytosol]

10. Cobalt (Co+2) transport via diffusion (extracellular to cytoplasm)
   Co2+ [cytosol] <=> Co2+ [extracellular space]
   Genes: WP_093922874.1

11. Copper export via ATPase, EC 3.6.3.4
   ATP [cytosol] + Cu2+ [cytosol] + H2O [cytosol] => ADP [cytosol] + H+ [cytosol] + Phosphate [cytosol] + Cu2+ [extracellular space]
   Genes: WP_093922037.1

12. Diacetyl transport out via proton antiport
   H+ [extracellular space] + Diacetyl [cytosol] => H+ [cytosol] + Diacetyl [extracellular space]

13. D-alanine transport via proton symport
   D-Alanine [extracellular space] + H+ [extracellular space] <=> D-Alanine [cytosol] + H+ [cytosol]
   Genes: WP_093921942.1

14. Dodecanoate transport via proton symport
   Dodecanoate (n-C12:0) [periplasm] + H+ [periplasm] => Dodecanoate (n-C12:0) [cytosol] + H+ [cytosol]
   Genes: WP_093923330.1

15. D-serine transport via proton symport
   H+ [extracellular space] + D-Serine [extracellular space] <=> H+ [cytosol] + D-Serine [cytosol]
   Genes: WP_093921942.1

16. 1-deoxy-d-xyluose transport
   1-deoxy-D-xylulose [extracellular space] <=> 1-deoxy-D-xylulose [periplasm]

17. D-fructose transport via PEP:Pyr PTS
   Phosphoenolpyruvate [cytosol] + D-Fructose [extracellular space] => D-Fructose 1-phosphate [cytosol] + Pyruvate [cytosol]
   Genes: WP_093923471.1

18. D-glucose transport via ABC system, EC 3.6.3.17
   ATP [cytosol] + H2O [cytosol] + D-Glucose [extracellular space] => ADP [cytosol] + D-Glucose [cytosol] + H+ [cytosol] + Phosphate [cytosol]
   Genes: WP_093922121.1 and WP_093922123.1 and WP_093925465.1

19. Glycine transport via ABC system
   ATP [cytosol] + H2O [cytosol] + Glycine [periplasm] => ADP [cytosol] + Glycine [cytosol] + H+ [cytosol] + Phosphate [cytosol]
   Genes: (WP_093922158.1 and WP_093922159.1 and WP_093922160.1 and WP_093922259.1) or (WP_093925240.1 and WP_093925241.1 and WP_093925242.1 and WP_093925243.1 and WP_093925276.1)

20. Glycine betaine transport via proton symport, reversible
   Glycine betaine [extracellular space] + H+ [extracellular space] <=> Glycine betaine [cytosol] + H+ [cytosol]
   Genes: WP_093922299.1

21. Hexanesulfonate transport via ABC system
   ATP [cytosol] + H2O [cytosol] + Hexanesulfonate [extracellular space] => ADP [cytosol] + H+ [cytosol] + Phosphate [cytosol] + Hexanesulfonate [cytosol]

22. Indoleacetaldehyde transport  extracellular
   Indole 3 acetaldehyde [cytosol] <=> Indole 3 acetaldehyde [extracellular space]

23. L lysine transport out via proton antiport reversible
   L-Lysine [cytosol] + H+ [extracellular space] => H+ [cytosol] + L-Lysine [extracellular space]
   Genes: WP_093922080.1

24. MALTHPabc
   ATP [cytosol] + H2O [cytosol] + Maltoheptaose [extracellular space] => ADP [cytosol] + H+ [cytosol] + Maltoheptaose [cytosol] + Phosphate [cytosol]
   Genes: WP_093922121.1 and WP_093922123.1 and WP_093925465.1

25. MAN6P transport inout via proton symport
   H+ [extracellular space] + D-Mannose 6-phosphate [extracellular space] <=> H+ [cytosol] + D-Mannose 6-phosphate [cytosol]

26. Magnesium transport in/out via permease (no H+)
   Magnesium [extracellular space] => Magnesium [cytosol]
   Genes: WP_093922874.1 or WP_093924891.1

27. Ammonia ireversible transport (periplasm)
   H+ [periplasm] + Ammonium [periplasm] => H+ [cytosol] + Ammonium [cytosol]
   Genes: WP_093922896.1

28. O-antigen unit (O5) translocase
   H+ [periplasm] + Undecaprenyl diphosphate galactose-rhamnose-mannose-abequose-acetyl [cytosol] => H+ [cytosol] + Undecaprenyl diphosphate galactose-rhamnose-mannose-abequose-acetyl [periplasm]

29. O-antigen unit (O5) translocase
   Undecaprenyl diphosphate galactose-rhamnose-mannose-abequose-acetyl [periplasm] => Undecaprenyl diphosphate galactose-rhamnose-mannose-abequose-acetyl [extracellular space]

30. Pdima translocase
   Phthiocerol dimycocerosate A (Mtb) [cytosol] => Phthiocerol dimycocerosate A (Mtb) [extracellular space]

31. Phosphate transport via ABC system, EC 3.6.3.27
   ATP [cytosol] + H2O [cytosol] + Phosphate [extracellular space] => ADP [cytosol] + H+ [cytosol] + 2 Phosphate [cytosol]
   Genes: WP_093925254.1

32. Putrescine transport via ABC system, EC 3.6.3.31
   ATP [cytosol] + H2O [cytosol] + Putrescine [extracellular space] => ADP [cytosol] + H+ [cytosol] + Phosphate [cytosol] + Putrescine [cytosol]
   Genes: WP_093922826.1 and WP_093922827.1 and WP_093922828.1 and WP_093922829.1

33. Agmatine/putrescine antiporter (periplasm)
   Putrescine [cytosol] + Agmatine [periplasm] <=> Agmatine [cytosol] + Putrescine [periplasm]
   Genes: WP_093922762.1

34. Raffinose transport in via proton symport
   H+ [extracellular space] + Raffinose [extracellular space] => H+ [cytosol] + Raffinose [cytosol]

35. D-ribose transport via ABC system, EC 3.6.3.17
   ATP [cytosol] + H2O [cytosol] + D-Ribose [extracellular space] => ADP [cytosol] + H+ [cytosol] + Phosphate [cytosol] + D-Ribose [cytosol]
   Genes: WP_093922121.1 and WP_093922123.1 and WP_093925465.1

36. L-serine transport via ABC system (periplasm)
   ATP [cytosol] + H2O [cytosol] + L-Serine [periplasm] => ADP [cytosol] + H+ [cytosol] + Phosphate [cytosol] + L-Serine [cytosol]
   Genes: WP_093925240.1 and WP_093925241.1 and WP_093925242.1 and WP_093925243.1 and WP_093925276.1

37. Sulfate transport in via proton symport
   H+ [extracellular space] + Sulfate [extracellular space] => H+ [cytosol] + Sulfate [cytosol]
   Genes: WP_093922974.1 or WP_093923935.1 or WP_093924790.1

38. Sulfur diffusion
   Sulfur [extracellular space] <=> Sulfur [cytosol]
   Genes: none (spontaneous)

39. Sucrose transport via PEP:Pyr PTS
   Phosphoenolpyruvate [cytosol] + Sucrose [extracellular space] => Pyruvate [cytosol] + Sucrose 6-phosphate [cytosol]

40. Sulfate transport via ABC system, EC 3.6.3.25
   ATP [cytosol] + H2O [cytosol] + Sulfate [extracellular space] => ADP [cytosol] + H+ [cytosol] + Phosphate [cytosol] + Sulfate [cytosol]
   Genes: WP_093924790.1

41. Taurine transport via ABC system, EC 3.6.3.36
   ATP [cytosol] + H2O [cytosol] + Taurine [extracellular space] => ADP [cytosol] + H+ [cytosol] + Phosphate [cytosol] + Taurine [cytosol]
   Genes: WP_093922854.1 and WP_093922940.1 and WP_093922941.1

42. Thiamine transport via ABC system
   ATP [cytosol] + H2O [cytosol] + Thiamin [extracellular space] => ADP [cytosol] + H+ [cytosol] + Phosphate [cytosol] + Thiamin [cytosol]
   Genes: WP_093923527.1 and WP_093923528.1 and WP_093923581.1

43. Trehalose  transport via ABC system
   ATP [cytosol] + H2O [cytosol] + Trehalose [extracellular space] => ADP [cytosol] + H+ [cytosol] + Phosphate [cytosol] + Trehalose [cytosol]
   Genes: WP_093922121.1 and WP_093922123.1 and WP_093925465.1

44. Thiosulfate transport via ABC system, EC 3.6.3.25
   ATP [cytosol] + H2O [cytosol] + Thiosulfate [extracellular space] => ADP [cytosol] + H+ [cytosol] + Phosphate [cytosol] + Thiosulfate [cytosol]
   Genes: WP_093924790.1

45. Tetradecanoate transport via proton symport
   H+ [periplasm] + Tetradecanoate (n-C14:0) [periplasm] => H+ [cytosol] + Tetradecanoate (n-C14:0) [cytosol]
   Genes: WP_093923330.1

46. D-xylose transport via ABC system
   ATP [cytosol] + H2O [cytosol] + D-Xylose [extracellular space] => ADP [cytosol] + H+ [cytosol] + Phosphate [cytosol] + D-Xylose [cytosol]
   Genes: (WP_093922121.1 and WP_093922123.1 and WP_093925465.1) or (WP_093922059.1 and WP_093922060.1 and WP_093922061.1 and WP_093925054.1 and WP_093925112.1)

47. Nitrate transport in via proton symport
   H+ [extracellular space] + Nitrate [extracellular space] => H+ [cytosol] + Nitrate [cytosol]
   Genes: WP_093922751.1

48. Nitrate transport in via proton symport
   Nitrate [cytosol] + H+ [extracellular space] => H+ [cytosol] + Nitrate [extracellular space]

Genes: WP_093922762.1, WP_093922874.1, WP_093922037.1, WP_093921942.1, WP_093923330.1, WP_093923471.1, WP_093922121.1, WP_093922123.1, WP_093925465.1, WP_093922158.1, WP_093922159.1, WP_093922160.1, WP_093922259.1, WP_093925240.1, WP_093925241.1, WP_093925242.1, WP_093925243.1, WP_093925276.1, WP_093922299.1, WP_093922080.1, WP_093924891.1, WP_093922896.1, WP_093922751.1, WP_093925254.1, WP_093922826.1, WP_093922827.1, WP_093922828.1, WP_093922829.1, WP_093922974.1, WP_093923935.1, WP_093924790.1, WP_093922854.1, WP_093922940.1, WP_093922941.1, WP_093923527.1, WP_093923528.1, WP_093923581.1, WP_093922059.1, WP_093922060.1, WP_093922061.1, WP_093925054.1, WP_093925112.1

Subsystem: Transport